Organism: Runella aurantiaca. Proteins placed by automatic annotation (unreviewed entries).

Sub-pathway: sirohydrochlorin from precorrin-2
Step 1 of 1: precorrin-2 dehydrogenase (EC 1.3.1.76). Genes: DVG78_14725 (A0A369ICA8)
  precorrin-2 + NAD(+) = sirohydrochlorin + NADH + 2 H(+) [RHEA:15613]

Pathway: siroheme biosynthesis (porphyrin-containing compound metabolism) in Runella aurantiaca.
